Murein Recycling in Caldibacillus debilis DSM 16016
Subsystem of EMBL GEMs Caldibacillus debilis DSM 16016, a genome-scale metabolic model of Caldibacillus debilis DSM 16016. It holds 4 reactions and 8 genes.
The model file names no subsystems; reactions are grouped by the subsystem or pathway that their identifiers have in BiGG, VMH, KEGG or MetaCyc, so a group may be only a fragment of its pathway.

reaction | equation | compartment | EC | gene rule | PMID
LALGP: L-alanyl-gamma-L-glutamate peptidase | L-alanine-L-glutamate + H2O → L-Alanine + L-Glutamate | cytosol | 3.4.13.18 | WP_020154790.1 | -
MLDEP1pp: Murein L,D-endopeptidase (murein3px3p) (periplasm) | H2O + Two disacharide linked murein units, tripeptide crosslinked tripeptide (A2pm->A2pm) (middle of chain) → Two linked disacharide tripeptide murein units (uncrosslinked, middle of chain) | periplasm | - | WP_020153845.1 or WP_020154699.1 or WP_020156177.1 or WP_020156201.1 or WP_020156389.1 | -
MLTGY3pp: Murein lytic transglycosylase (murein3p3p) (periplasm) | Two linked disacharide tripeptide murein units (uncrosslinked, middle of chain) → 2 N-Acetyl-D-glucosamine(anhydrous)N-Acetylmuramyl-tripeptide | periplasm | - | WP_020156326.1 or WP_040369285.1 | -
AGM3PApp: N-Acetyl-D-glucosamine(anhydrous)N-Acetylmuramyl-tripeptide amidase (periplasm) | N-Acetyl-D-glucosamine(anhydrous)N-Acetylmuramyl-tripeptide + H2O → L-alanine-D-glutamate-meso-2,6-diaminoheptanedioate + N-Acetyl-D-glucosamine(anhydrous)N-Acetylmuramic acid | periplasm | - | - | -